RNA processing > organelle machinery > ribonuclease activities > endoribonuclease (RNase E)
Phyllostachys edulis, MapMan bin assignment (PLAZA 5.0)

Identifier: 16.11.1.3
Parent bin: RNA processing > organelle machinery > ribonuclease activities

Genes assigned to this bin (1):
- PH02Gene45343
